Non-phosphorylated Entner-Doudoroff pathway in Conchiformibius steedae DSM 2580

Genome GCF_014054725.1 (Betaproteobacteria); 2 of 11 orthologous groups present.

- Gdh, Glucose 1-dehydrogenase (COG1063; EC 1.1.1.47): H3L98_RS05455 (WP_027021107.1, 712 aa), H3L98_RS06330 (WP_027021257.1, 356 aa)
  (1) D-glucose + NADP(+) = D-glucono-1,5-lactone + NADPH + H(+). (2) D-glucose + NAD(+) = D-glucono-1,5-lactone + NADH + H(+)
- Gld, Glucose 1-dehydrogenase (COG2303; EC 1.1.5.9): H3L98_RS07515 (WP_027021468.1, 561 aa)
  a quinone + D-glucose = D-glucono-1,5-lactone + a quinol
Not found in this genome: Gnl (COG3386), GntK (COG3265), GntF (COG1070), Gad (COG4948), CutA (COG1529), CutB (COG1319), CutC (COG2080), GckA (COG2379), GarK (COG1929)
